L-methionine biosynthesis via de novo pathway in Branchiibius hedensis

Class: Amino-acid biosynthesis. Proteins placed by automatic annotation (unreviewed entries).

Sub-pathway: L-homocysteine from O-succinyl-L-homoserine
Step 1 of 1. Genes: metZ (SAMN04489750_1577, A0A2Y8ZWK0)
  O-succinyl-L-homoserine + hydrogen sulfide = L-homocysteine + succinate [RHEA:27826]

Sub-pathway: L-homoserine from L-aspartate
Step 1 of 3: aspartate kinase (EC 2.7.2.4). Genes: SAMN04489750_3632 (A0A2Y9C2K5)
  L-aspartate + ATP = 4-phospho-L-aspartate + ADP [RHEA:23776]
Step 2 of 3: aspartate-semialdehyde dehydrogenase (EC 1.2.1.11). Genes: asd (SAMN04489750_3633, A0A2Y8ZVY3)
  L-aspartate 4-semialdehyde + phosphate + NADP(+) = 4-phospho-L-aspartate + NADPH + H(+) [RHEA:24284]
Step 3 of 3: homoserine dehydrogenase (EC 1.1.1.3). Genes: SAMN04489750_0555 (A0A2Y8ZLG8)
  L-homoserine + NAD(+) = L-aspartate 4-semialdehyde + NADH + H(+) [RHEA:15757]
  L-homoserine + NADP(+) = L-aspartate 4-semialdehyde + NADPH + H(+) [RHEA:15761]

Sub-pathway: L-methionine from L-homocysteine (MetH route)
Step 1 of 1: methionine synthase (EC 2.1.1.13). Genes: SAMN04489750_1270 (A0A2Y9C198)
  (6S)-5-methyl-5,6,7,8-tetrahydrofolate + L-homocysteine = (6S)-5,6,7,8-tetrahydrofolate + L-methionine [RHEA:11172]

Sub-pathway: O-acetyl-L-homoserine from L-homoserine
Step 1 of 1: homoserine O-acetyltransferase (EC 2.3.1.31). Genes: metXA (SAMN04489750_0826, A0A2Y9BT71)
  L-homoserine + acetyl-CoA = O-acetyl-L-homoserine + CoA [RHEA:13701]
